L-isoleucine biosynthesis in Conidiobolus coronatus NRRL 28638

Class: Amino-acid biosynthesis. Proteins placed by automatic annotation (unreviewed entries).

Sub-pathway: 2-oxobutanoate from L-threonine
Step 1 of 1: threonine ammonia-lyase (EC 4.3.1.19). Genes: CONCODRAFT_8667 (A0A137P248)
  L-threonine = 2-oxobutanoate + NH4(+) [RHEA:22108]

Sub-pathway: L-isoleucine from 2-oxobutanoate
Step 1 of 4: acetolactate synthase (EC 2.2.1.6). Genes: CONCODRAFT_79489 (A0A137P2F1), CONCODRAFT_77589 (A0A137PCY2)
  2 pyruvate + H(+) = (2S)-2-acetolactate + CO2 [RHEA:25249]
Step 3 of 4: dihydroxy-acid dehydratase (EC 4.2.1.9). Genes: CONCODRAFT_9083 (A0A137P0S5)
  (2R,3R)-2,3-dihydroxy-3-methylpentanoate = (S)-3-methyl-2-oxopentanoate + H2O [RHEA:27694]
  (2R)-2,3-dihydroxy-3-methylbutanoate = 3-methyl-2-oxobutanoate + H2O [RHEA:24809]

Not placed at a step:
Other members. Genes: CONCODRAFT_77588 (A0A137PCY0)
